Organism: Grimontia sedimenti. Proteins placed by automatic annotation (unreviewed entries).

Sub-pathway: xanthine from guanine
Step 1 of 1: guanine deaminase (EC 3.5.4.3). Genes: guaD (G5S52_01500, A0A6M1R7I0)
  guanine + H2O + H(+) = xanthine + NH4(+) [RHEA:14665]

Pathway: guanine degradation (purine metabolism) in Grimontia sedimenti.
